IMP biosynthesis via salvage pathway in Salicibibacter cibarius

Class: Purine metabolism. Proteins placed by automatic annotation (unreviewed entries).

Sub-pathway: IMP from hypoxanthine
Step 1 of 1: hypoxanthine phosphoribosyltransferase (EC 2.4.2.8). Genes: hpt (HUG15_00790, A0A7T6YZP4)
  GMP + diphosphate = guanine + 5-phospho-alpha-D-ribose 1-diphosphate [RHEA:25424]
  IMP + diphosphate = hypoxanthine + 5-phospho-alpha-D-ribose 1-diphosphate [RHEA:17973]
